# Glycerophospholipid metabolism - Nostoc linckia
KEGG pathway nlk00564
Organism: Nostoc linckia (Prokaryotes > Bacteria > Cyanobacteriota > Nostoc)
The steps and any description are KEGG's general ones. This genome's genes are matched to them by orthology.
Only part of this genome's gene assignments is listed here.
Class: Metabolism > Lipid metabolism

Reactions
1,2-Diacyl-sn-glycerol => Phosphatidate. ATP + 1,2-Diacyl-sn-glycerol <=> ADP + Phosphatidate (R02240, EC 2.7.1.107). Catalysed by diacylglycerol kinase (ATP): NIES25_36720.
CDP-diacylglycerol => Phosphatidate. CDP-diacylglycerol + H2O <=> CMP + Phosphatidate (R01797, EC 3.6.1.26). Catalysed by CDP-diacylglycerol pyrophosphatase: cdh (NIES25_38140).
